Pathway: Citrate cycle (TCA cycle) - Campylobacter novaezeelandiae
KEGG pathway cnv00020
Organism: Campylobacter novaezeelandiae (Prokaryotes > Bacteria > Campylobacterota > Campylobacter)
Projected from a reference pathway through KEGG orthologs, so not all of it need apply to this organism.
Only part of this genome's gene assignments is listed here.
Class: Metabolism > Carbohydrate metabolism

Citrate cycle, second carbon oxidation, 2-oxoglutarate => oxaloacetate (module M00011, partly present):
Step 1: 2-Oxoglutarate + Enzyme N6-(lipoyl)lysine => [Dihydrolipoyllysine-residue succinyltransferase] S-succinyldihydrolipoyllysine. Reaction R00621 then R03316 or R01700.
Step 2: [Dihydrolipoyllysine-residue succinyltransferase] S-succinyldihydrolipoyllysine <=> Succinyl-CoA + Enzyme N6-(dihydrolipoyl)lysine. Reaction R02570.
Step 3: Enzyme N6-(dihydrolipoyl)lysine <=> Enzyme N6-(lipoyl)lysine. Reaction R07618.
* Alternative to steps 1-2: 2-Oxoglutarate <=> Succinyl-CoA. 2 Reduced ferredoxin + Succinyl-CoA + CO2 + 2 H+ <=> 2 Oxidized ferredoxin + 2-Oxoglutarate + CoA (R01197, EC 1.2.7.11, 1.2.7.3). Catalysed by 2-oxoglutarate/2-oxoacid ferredoxin oxidoreductase subunit alpha: oorA (CNZW441b_0973); 2-oxoglutarate/2-oxoacid ferredoxin oxidoreductase subunit beta: oorB (CNZW441b_0972); 2-oxoglutarate ferredoxin oxidoreductase subunit delta: oorD (CNZW441b_0974); 2-oxoglutarate ferredoxin oxidoreductase subunit gamma: oorC (CNZW441b_0971).
Step 4: Succinyl-CoA <=> Succinate. Reaction R00405 or R00432 or R00727 or R10343.
Step 5: Succinate <=> Fumarate. Quinone + Succinate <=> Hydroquinone + Fumarate (R02164, EC 1.3.5.1). Catalysed by succinate dehydrogenase flavoprotein subunit: frdA (CNZW441b_0437); succinate dehydrogenase iron-sulfur subunit: frdB (CNZW441b_0438); succinate dehydrogenase subunit C: frdC (CNZW441b_0436).
Step 6: Fumarate <=> (S)-Malate. (S)-Malate <=> Fumarate + H2O (R01082, EC 4.2.1.2). Catalysed by fumarate hydratase, class II: fumC (CNZW441b_1233).
Step 7: (S)-Malate => Oxaloacetate. (S)-Malate + Quinone <=> Oxaloacetate + Hydroquinone (R00361, EC 1.1.5.4). Catalysed by malate dehydrogenase (quinone): mqo (CNZW441b_0422).

Further reactions:
* Pyruvate <=> Acetyl-CoA. 2 Reduced ferredoxin + Acetyl-CoA + CO2 + 2 H+ <=> 2 Oxidized ferredoxin + Pyruvate + CoA (R01196, EC 1.2.7.1, 1.2.7.11). Catalysed by 2-oxoglutarate/2-oxoacid ferredoxin oxidoreductase subunit alpha: oorA; 2-oxoglutarate/2-oxoacid ferredoxin oxidoreductase subunit beta: oorB; pyruvate-ferredoxin/flavodoxin oxidoreductase: por (CNZW441b_1397).
* Oxaloacetate => Phosphoenolpyruvate. ATP + Oxaloacetate <=> ADP + Phosphoenolpyruvate + CO2 (R00341, EC 4.1.1.49). Catalysed by phosphoenolpyruvate carboxykinase (ATP): pckA (CNZW441b_0259).
* Pyruvate => Oxaloacetate. ATP + Pyruvate + HCO3- <=> ADP + Orthophosphate + Oxaloacetate (R00344, EC 6.4.1.1). Catalysed by pyruvate carboxylase subunit A: pycA (CNZW441b_0782); pyruvate carboxylase subunit B: pycB (CNZW441b_0258).

Modules complete in this genome:
* Gluconeogenesis, oxaloacetate => fructose-6P (M00003)
* Pyruvate oxidation, pyruvate => acetyl-CoA (M00307)
